One subsystem of EMBL GEMs Clostridiisalibacter paucivorans DSM 22131, a genome-scale metabolic model of Clostridiisalibacter paucivorans DSM 22131: 3 reactions and 2 genes.
The model file names no subsystems; reactions are grouped by the subsystem or pathway that their identifiers have in BiGG, VMH, KEGG or MetaCyc, so a group may be only a fragment of its pathway.

reaction | equation | compartment | EC | gene rule | PMID
L-2,3,4,5-tetrahydrodipicolinate N2-acetyltransferase | Acetyl-CoA + H2O + 2,3,4,5-Tetrahydrodipicolinate → CoA + N-Acetyl-L-2-amino-6-oxopimelate | cytosol | 2.3.1.89 | WP_026896212.1 | -
E N-acetyl-L,L-diaminopimelate aminotransferase | L-Glutamate + N-Acetyl-L-2-amino-6-oxopimelate ⇌ 2-Oxoglutarate + N6-Acetyl-LL-2,6-diaminoheptanedioate | cytosol | 2.6.1.- | WP_026896211.1 | -
N-acetyl-L,L-diaminopimelate deacetylase | H2O + N6-Acetyl-LL-2,6-diaminoheptanedioate ⇌ LL-2,6-Diaminoheptanedioate + Acetate | cytosol | 3.5.1.47 | - | -

Genes: WP_026896211.1, WP_026896212.1

Subsystem: Lysine biosynthesis